Pathway: Dorso-ventral axis formation - Bufo gargarizans (Asiatic toad)
KEGG pathway bgar04320
Organism: Bufo gargarizans (Asiatic toad) (Eukaryotes > Animals > Amphibians > Anura)
Genes are placed on KEGG's reference pathway by orthology. The organism may not use every step.
Class: Organismal Systems > Development and regeneration

[Interactions and regulation (reference wiring, genes placed by orthology)]
  EGFR activates GRB2.
  SOS2/SOS1 binds GRB2.
  KRAS/122928630 [KRAS] binds GRB2.
  KRAS/122928630 [KRAS] activates BRAF.
  BRAF phosphorylates MAP2K1.
  MAP2K1 phosphorylates MAPK1/122930454 [ERK].
  MAPK1/122930454 [ERK] phosphorylates ETS1.
  MAPK1/122930454 [ERK] inhibits ETV6/122932234 [ETV6_7].

[Genes]
  SPIRE2 (122920573): spire [K02098]
  SPIRE1 (122938126): spire [K02098]
  122942178: spire [K02098]
  PIWIL2 (122925627): aubergine [K02156]
  PIWIL1 (122932128): aubergine [K02156]
  PIWIL4 (122932351): aubergine [K02156]
  NOTCH1 (122919593): Notch 1 [K02599]
  NOTCH4 (122946073): Notch 1 [K02599]
  CPEB4 (122928168): cytoplasmic polyadenylation element-binding protein [K02602]
  CPEB1 (122929692): cytoplasmic polyadenylation element-binding protein [K02602]
  CPEB2 (122940226): cytoplasmic polyadenylation element-binding protein [K02602]
  CPEB3 (122940649): cytoplasmic polyadenylation element-binding protein [K02602]
  ETS1 (122928678): protein C-ets-1 isoform X1 [K02678]
  SOS2 (122922238): son of sevenless homolog 2 isoform X1 [K03099]
  SOS1 (122934359): son of sevenless homolog 1 [K03099]
  ETV6 (122926565): transcription factor ETV6 isoform X1 [K03211]
  122932234: transcription factor ETV7-like [K03211]
  EGFR (122939241): epidermal growth factor receptor [K04361; EC 2.7.10.1]
  GRB2 (122941198): growth factor receptor-bound protein 2 isoform X1 [K04364]
  BRAF (122921602): serine/threonine-protein kinase B-raf isoform X1 [K04365; EC 2.7.11.1]
  MAP2K1 (122929542): dual specificity mitogen-activated protein kinase kinase 1 [K04368; EC 2.7.12.2]
  MAPK1 (122924457): mitogen-activated protein kinase 1 [K04371; EC 2.7.11.24]
  122930454: mitogen-activated protein kinase 1 [K04371; EC 2.7.11.24]
  KRAS (122928462): GTPase KRas isoform X1 [K07827]
  122928630: GTPase HRas-like [K07827]
  122927328: Notch 3 [K20995]
